# Protein biosynthesis > mRNA quality control > NGD No-Go Decay > Ribosome-associated Quality Control (RQC) complex > component RQC2

Organism: Erigeron canadensis
Source: MapMan bin assignment (PLAZA 5.0)

Genes assigned to this bin (1):
- ECA247G1486

Identifier: 17.3.3.2.3
Parent bin: Protein biosynthesis > mRNA quality control > NGD No-Go Decay > Ribosome-associated Quality Control (RQC) complex
